Gut microbiome atlas model msp_0922: Amino sugar and nucleotide sugar metabolism
Organism: unclassified Ruminococcaceae (metagenomic species pangenome msp_0922)
12 reactions.
The model file names no subsystems; reactions are grouped by the subsystem or pathway that their identifiers have in BiGG, VMH, KEGG or MetaCyc, so a group may be only a fragment of its pathway.

1. Hexosaminidase, EC 3.2.1.52
   H2O + Chitobiose -> 2 N-Acetyl-D-glucosamine  (cytosol)

2. N-Acetylneuraminate pyruvate-lyase, EC 4.1.3.3
   Neu5Ac <-> Pyruvate + N-Acetyl-D-mannosamine  (cytosol)

3. ATP:N-acyl-D-mannosamine 6-phosphotransferase, EC 2.7.1.60
   ATP + N-Acetyl-D-mannosamine -> ADP + N-Acetylmannosamine 6-phosphate  (cytosol)

4. N-Acetyl-D-glucosamine-6-phosphate amidohydrolase, EC 3.5.1.25
   H2O + N-Acetyl-D-glucosamine 6-phosphate -> Acetate + D-Glucosamine phosphate  (cytosol)

5. D-Glucosamine 1-phosphate 1,6-phosphomutase, EC 5.4.2.10, 5.4.2.2
   D-Glucosamine1-phosphate <-> D-Glucosamine phosphate  (cytosol)

6. CDPglucose 4,6-hydro-lyase, EC 4.2.1.45
   CDP-glucose -> H2O + CDP-4-dehydro-6-deoxy-D-glucose  (cytosol)

7. Acetyl-CoA:D-glucosamine-1-phosphate N-acetyltransferase, EC 2.3.1.157, 2.3.1.4
   Acetyl-CoA + D-Glucosamine1-phosphate -> CoA + H+ + N-Acetyl-D-glucosamine1-phosphate  (cytosol)

8. UTP:N-acetyl-alpha-D-glucosamine-1-phosphate uridylyltransferase, EC 2.7.7.23
   UTP + N-Acetyl-D-glucosamine1-phosphate <-> PPi + UDP-N-acetylglucosamine  (cytosol)

9. UDP-N-acetyl-D-glucosamine 2-epimerase, EC 5.1.3.14
   H2O + UDP-N-acetylglucosamine -> UDP + N-Acetyl-D-mannosamine  (cytosol)

10. Phosphoenolpyruvate:UDP-N-acetyl-D-glucosamine, EC 2.5.1.7
   UDP-N-acetylglucosamine + Phosphoenolpyruvate <-> Phosphate + H+ + UDP-N-acetylglucosamine enolpyruvate  (cytosol)

11. UDP-N-acetylmuramate:NADP+ oxidoreductase, EC 1.1.1.158
   NADH + H+ + UDP-N-acetylglucosamine enolpyruvate -> NAD + UDP-MurNAc  (cytosol)

12. UDP-N-acetylmuramate:NADP+ oxidoreductase, EC 1.1.1.158
   NADPH + H+ + UDP-N-acetylglucosamine enolpyruvate -> NADP + UDP-MurNAc  (cytosol)